Epha4
Organism: Mus musculus (translated from human by orthology)
Modification: phosphorylation
Evidence: text mining, prediction, high-throughput screens or automatic expansion of pathway diagrams; not curated as such by hand; the effect may be indirect
Protein name: Ephrin type-A receptor 4

Proteins and sites reported downstream:
Ptk2: Tyr861 [REACH; PMID 22807579]; Tyr892 [REACH; PMID 22807579]
Vav2: Tyr172 [REACH; PMID 15848800]